Phospholipid metabolism in Brucella cytisi

Class: Lipid metabolism. Proteins placed by automatic annotation (unreviewed entries).

Member: acyl phosphate:glycerol-3-phosphate acyltransferase (EC 2.3.1.275). Genes: plsY (BLA27_25180, A0A1J6HC73)
  an acyl phosphate + sn-glycerol 3-phosphate = a 1-acyl-sn-glycero-3-phosphate + phosphate [RHEA:34075]
Member: phosphate acyltransferase (EC 2.3.1.274). Genes: plsX (BLA27_11355, A0A1J6I6S8)
  a fatty acyl-[ACP] + phosphate = an acyl phosphate + holo-[ACP] [RHEA:42292]
